Potassium transport channels

Organism: Canis familiaris
Source: Reactome R-CFA-1296067; GO: potassium ion transmembrane transport (GO:0071805)

Inferred computationally, by protein orthology, from the curated human pathway; names of forms and residue numbers follow that pathway's proteins.

Parent pathway: Inwardly rectifying K+ channels

PMID: 19221509

Steps:

Step 1: Activation of Potassium transport channels
K+ [cytosol] → K+ [extracellular region]
Catalysed by: Potassium transport channels (Kir 1.1 and Kir 4.1/5.1) [plasma membrane], inward rectifier potassium channel activity
Where:
  Potassium transport channels (Kir 1.1 and Kir 4.1/5.1) = any of KIR 1.1 homotetramer, Kir4.1:Kir5.1 heterotetramer
  KIR 1.1 homotetramer = complex of 4 KCNJ1
  Kir4.1:Kir5.1 heterotetramer = complex of 2 KCNJ10, 2 KCNJ16
PMID: 19221509

Participating genes (3): KCNJ1, KCNJ10, KCNJ16